A KEGG organism pathway
Organism: Shewanella woodyi (Prokaryotes > Bacteria > other Gammaproteobacteria > Shewanella)
The steps and any description are KEGG's general ones. This genome's genes are matched to them by orthology.

Reaction sequence 1
1. L-Aspartate => Iminoaspartate. L-Aspartate + Oxygen <=> Iminoaspartate + Hydrogen peroxide (R00481, EC 1.4.3.16). Catalysed by L-aspartate oxidase: Swoo_1236.
2. Iminoaspartate => Quinolinate. Quinolinate + 2 H2O + Orthophosphate <=> Iminoaspartate + Glycerone phosphate (R04292, EC 2.5.1.72). Catalysed by quinolinate synthase: Swoo_2281.
3. Quinolinate => Nicotinate D-ribonucleotide. Nicotinate D-ribonucleotide + Diphosphate + CO2 <=> Quinolinate + 5-Phospho-alpha-D-ribose 1-diphosphate (R03348, EC 2.4.2.19). Catalysed by nicotinate-nucleotide pyrophosphorylase (carboxylating): Swoo_0315.
4. Nicotinate D-ribonucleotide <=> Deamino-NAD+. ATP + Nicotinate D-ribonucleotide <=> Diphosphate + Deamino-NAD+ (R03005, EC 2.7.7.18). Catalysed by nicotinate-nucleotide adenylyltransferase: Swoo_3705.
5. Deamino-NAD+ => NAD+. ATP + Deamino-NAD+ + Ammonia <=> AMP + Diphosphate + NAD+ (R00189, EC 6.3.1.5). Catalysed by NAD+ synthase: Swoo_2791.

Further reactions
* Maleic acid <=> Fumarate (R01087, EC 5.2.1.1). Catalysed by maleate isomerase: Swoo_0109.
* Succinate semialdehyde => Succinate. Succinate semialdehyde + NAD+ + H2O <=> Succinate + NADH + H+ (R00713, EC 1.2.1.16). Catalysed by succinate-semialdehyde dehydrogenase / glutarate-semialdehyde dehydrogenase: Swoo_3863.
* Succinate semialdehyde => Succinate. Succinate semialdehyde + NADP+ + H2O <=> Succinate + NADPH + H+ (R00714, EC 1.2.1.16, 1.2.1.79). Catalysed by succinate-semialdehyde dehydrogenase / glutarate-semialdehyde dehydrogenase: Swoo_3863.
* Nicotinate D-ribonucleotide => Nicotinate D-ribonucleoside. Nicotinate D-ribonucleotide + H2O <=> Nicotinate D-ribonucleoside + Orthophosphate (R03346, EC 3.1.3.5). Catalysed by 5'-nucleotidase: Swoo_1539; 5'-nucleotidase: Swoo_2746; 5'/3'-nucleotidase: Swoo_3345; 5'-nucleotidase / UDP-sugar diphosphatase: Swoo_1952, Swoo_1951.
* Nicotinate D-ribonucleoside <=> Nicotinate. Nicotinate D-ribonucleoside + Orthophosphate <=> Nicotinate + alpha-D-Ribose 1-phosphate + H+ (R02295, EC 2.4.2.1). Catalysed by purine-nucleoside phosphorylase: Swoo_3546, Swoo_3422, Swoo_3884.
* Deamino-NAD+ => Nicotinate D-ribonucleotide. Deamino-NAD+ + H2O <=> AMP + Nicotinate D-ribonucleotide (R03004, EC 3.6.1.9). Catalysed by nucleoside triphosphate diphosphatase: Swoo_3352.
* NAD+ => Nicotinamide D-ribonucleotide. NAD+ + H2O <=> AMP + Nicotinamide D-ribonucleotide (R00103, EC 3.6.1.9). Catalysed by nucleoside triphosphate diphosphatase: Swoo_3352.
* Nicotinamide D-ribonucleotide <=> NAD+. ATP + Nicotinamide D-ribonucleotide <=> Diphosphate + NAD+ (R00137, EC 2.7.7.18). Catalysed by nicotinate-nucleotide adenylyltransferase: Swoo_3705.
* NAD+ => NADP+. ATP + NAD+ <=> ADP + NADP+ (R00104, EC 2.7.1.23). Catalysed by NAD+ kinase: Swoo_3480.
* NAD+ => Nicotinamide. NAD+ + Histone N6-acetyl-L-lysine + H2O <=> Nicotinamide + Histone-L-lysine + O-Acetyl-ADP-ribose + H+ (R10633, EC 2.3.1.286). Catalysed by NAD-dependent protein deacetylase/lipoamidase: Swoo_1843.
* NAD+ => Nicotinamide. NAD+ + Protein N6-acetyl-L-lysine + H2O <=> Nicotinamide + Protein lysine + O-Acetyl-ADP-ribose + H+ (R10634, EC 2.3.1.286). Catalysed by NAD-dependent protein deacetylase/lipoamidase: Swoo_1843.
* NAD+ <=> NADP+. NADPH + NAD+ + H+ <=> NADP+ + NADH + H+ (R13176, EC 7.1.1.1). Catalysed by proton-translocating NAD(P)+ transhydrogenase subunit alpha: Swoo_2831; proton-translocating NAD(P)+ transhydrogenase subunit beta: Swoo_2830.
* Nicotinamide D-ribonucleotide => Nicotinate D-ribonucleotide. Nicotinamide D-ribonucleotide + H2O <=> Nicotinate D-ribonucleotide + Ammonia (R02322, EC 3.5.1.42). Catalysed by nicotinamide-nucleotide amidase: Swoo_0325.
* Nicotinamide D-ribonucleotide => Nicotinamide-beta-riboside. Nicotinamide D-ribonucleotide + H2O <=> Nicotinamide-beta-riboside + Orthophosphate (R02323, EC 3.1.3.5). Catalysed by 5'-nucleotidase: Swoo_1539; 5'-nucleotidase: Swoo_2746; 5'/3'-nucleotidase: Swoo_3345; 5'-nucleotidase / UDP-sugar diphosphatase: Swoo_1952, Swoo_1951.
* Nicotinamide-beta-riboside <=> Nicotinamide. Nicotinamide-beta-riboside + Orthophosphate <=> Nicotinamide + alpha-D-Ribose 1-phosphate (R02294, EC 2.4.2.1). Catalysed by purine-nucleoside phosphorylase: Swoo_3546, Swoo_3422, Swoo_3884.

Compounds on the reference map, across all species
NAD+; NADP+; Pyruvate; Succinate; L-Aspartate; Glycerone phosphate; Fumarate; Nicotinamide; Propanoate; Succinate semialdehyde; Nicotinate; 4-Aminobutanoate; Nicotinamide D-ribonucleotide; Nicotine; Deamino-NAD+; 2,3-Dimethylmaleate; 6-Hydroxynicotinate; (S)-6-Hydroxynicotine; 2,5-Dihydroxypyridine; Nicotinate D-ribonucleotide; 6-Hydroxypseudooxynicotine; Maleic acid; Maleamate; Methylitaconate; 1-Methylnicotinamide; 2-Methyleneglutarate; (R)-6-Hydroxynicotine; 2,6-Dihydroxypyridine; Nicotinamide-beta-riboside; 2,3,6-Trihydroxypyridine; (2R,3S)-2,3-Dimethylmalate; Quinolinate; 6-Oxo-1,4,5,6-tetrahydronicotinate; Nicotinurate; Iminoaspartate; Nicotinate D-ribonucleoside; N1-Methyl-2-pyridone-5-carboxamide; N1-Methyl-4-pyridone-5-carboxamide; 1-Methylpyrrolinium; 2,6-Dihydroxynicotinate; 2,6-Dihydroxypseudooxynicotine; 4-Methylaminobutyrate; 2,6-Dihydroxy-N-methylmyosmine; Blue pigment; 2-Formylglutarate; (R)-Nicotine; (S)-2-(Hydroxymethyl)glutarate; N-Formylmaleamic acid; 4-Oxo-1-(3-pyridyl)-1-butanone; 3-Succinoylpyridine; 6-Hydroxy-3-succinoylpyridine; Pseudooxynicotine; 3,3'-Bipyridine-2,2',5,5',6,6'-hexol; 5-(N-Methyl-4,5-dihydro-1H-pyrrol-2-yl)pyridin-2-ol; N-Methylmyosmine

Name of this pathway: Nicotinate and nicotinamide metabolism - Shewanella woodyi
KEGG pathway swd00760
Class: Metabolism > Metabolism of cofactors and vitamins

Modules complete in this genome
* NAD biosynthesis, aspartate => quinolinate => NAD (M00115)
* NAD biosynthesis, tryptophan => quinolinate => NAD (M00912)

Related pathways
* Citrate cycle (TCA cycle); Alanine, aspartate and glutamate metabolism; Tryptophan metabolism; Pyruvate metabolism; C5-Branched dibasic acid metabolism
